One subsystem of 2754725.3 (emmamglass/ProbioticsAndWomensHealth), a genome-scale metabolic model of Corynebacterium incognitum: 9 reactions and 9 genes.
The model file names no subsystems; reactions are grouped by the subsystem or pathway that their identifiers have in BiGG, VMH, KEGG or MetaCyc, so a group may be only a fragment of its pathway.
Identifiers like csx:CSING_11865 are KEGG genes, often of other species, which seem to stand in for this genome's matching genes.

reaction | equation | compartment | EC | gene rule | PMID
ATP:propanoate phosphotransferase | Propionate + ATP <-> Propionyl phosphate + ADP | cytosol | 2.7.2.1, 2.7.2.15 | csx:CSING_11865 | -
PTAALT-RXN | Phosphate + Propionyl-CoA <-> CoA + Propionyl phosphate | cytosol | 2.3.1.-, 2.3.1.222, 2.3.1.8 | cted:CTEST_11915 | -
2-Hydroxybutyrate:NAD+ oxidoreductase | 2-Hydroxybutyrate + NAD <-> NADH + H+ + 2-Oxobutyrate | cytosol | 1.1.1.27 | cei:CEPID_02935 | -
2-Oxobutanoate formate lyase | CoA + 2-Oxobutyrate <-> Formate + Propionyl-CoA | cytosol | 2.3.1.-, 2.3.1.54 | ccj:UL81_09175 or csx:CSING_10795 | -
Propanoyl-Coa:Oxaloacetate C-Propanoyltransferase | Oxaloacetate + Propionyl-CoA + H2O -> 2-Methylcitrate + CoA + H+ | cytosol | 2.3.3.5, 4.1.3.31 | cfc:CFLV_02895 | -
2-Hydroxybutane-1,2,3-tricarboxylate hydro-lyase | 2-Methylcitrate <-> cis-2-Methylaconitate + H2O | cytosol | 4.2.1.79 | cmq:B840_02520 | -
Propionyladenylate:Coa Propionyltransferase | CoA + Propionyladenylate <-> AMP + H+ + Propionyl-CoA | cytosol | 6.2.1.1, 6.2.1.17 | mhd:Marky_1817 | -
ATP:propanoate adenyltransferase | ATP + Propionate -> Propionyladenylate + PPi | cytosol | 6.2.1.1, 6.2.1.17 | mhd:Marky_1817 | -
(2S,3R)-3-Hydroxybutane-1,2,3-tricarboxylate pyruvate-lyase | Methylisocitrate <-> Pyruvate + Succinate | cytosol | 4.1.3.30 | cee:CENDO_02555 | -

Genes: cfc:CFLV_02895, ccj:UL81_09175, csx:CSING_10795, cmq:B840_02520, csx:CSING_11865, cei:CEPID_02935, mhd:Marky_1817, cee:CENDO_02555, cted:CTEST_11915

Subsystem: Propanoate metabolism